EMBL GEMs Pseudonocardia autotrophica NRRL B 16064: Carbohydrates and related molecules
Organism: Pseudonocardia autotrophica NRRL B 16064
12 reactions and 7 genes.
The model file names no subsystems; reactions are grouped by the subsystem or pathway that their identifiers have in BiGG, VMH, KEGG or MetaCyc, so a group may be only a fragment of its pathway.

1. Aldehyde dehydrogenase  propanal  NAD (ALDD3)
   H2O + NAD+ + Propanal => 2 H+ + NADH + Propionate (n-C3:0)  (cytosol)
   Genes: WP_037039855.1

2. Aldehyde dehydrogenase  aminoacetaldehyde  NAD (ALDD31_1)
   H2O + NAD+ + Aminoacetaldehyde => Glycine + H+ + NADH  (cytosol)
   Genes: WP_037039855.1

3. Aldehyde dehydrogenase  hexanal  NAD (ALDD6), EC 1.2.1.3, 1.2.1.36, 1.2.1.48
   H2O + NAD+ + Hexanal => 2 H+ + Hexanoate (n-C6:0) + NADH  (cytosol)
   Genes: WP_037039855.1

4. Arabinose reductase (ARABRr), EC 1.1.1.2, 1.1.1.21
   L-Arabinose + H+ + NADPH <=> NADP+ + L Arabinitol  (cytosol)
   Genes: WP_037054593.1

5. Beta glucosidase  cellobiose (BG_CELLB), EC 3.2.1.21, 3.2.1.74
   H2O + Cellobiose => 2 D-Glucose  (extracellular space)
   Genes: WP_037052085.1

6. Beta glucosidase  methyl alpha D glucoside (BG_MADG), EC 3.2.1.21
   H2O + Alpha Methyl D glucoside => D-Glucose + Methanol  (extracellular space)
   Genes: WP_037052085.1

7. Beta glucosidase (BG_MBDG), EC 3.2.1.21
   H2O + Beta Methylglucoside => D-Glucose + Methanol  (extracellular space)
   Genes: WP_037052085.1

8. FORAMD, EC 3.5.1.49
   H2O + Formamide => Formate + Ammonium  (cytosol)
   Genes: WP_037048505.1

9. Glyoxalate carboligase (GLXCBL), EC 4.1.1.47
   2 Glyoxylate + H+ => CO2 + 2 Hydroxy 3 oxopropanoate  (cytosol)
   Genes: WP_037054360.1

10. 2 hydroxy 3 oxopropionate reductase  NAD (HOXPRx), EC 1.1.1, 1.1.1.60
   (R)-Glycerate + NAD+ <=> H+ + NADH + 2 Hydroxy 3 oxopropanoate  (cytosol)
   Genes: WP_051737983.1

11. B phosphoglucomutase (PGMT_B), EC 5.4.2.6
   Beta D glucose 6 phosphate <=> Beta D Glucose 1 phosphate  (cytosol)

12. Tartrate decarboxylase (TARTDC), EC 4.1.1.73
   H+ + L-tartrate => CO2 + (R)-Glycerate  (cytosol)
   Genes: WP_037050341.1